IMP biosynthesis via salvage pathway in Moritella marina ATCC 15381

Class: Purine metabolism. Proteins placed by automatic annotation (unreviewed entries).

Sub-pathway: IMP from hypoxanthine
Step 1 of 1: hypoxanthine phosphoribosyltransferase (EC 2.4.2.8). Genes: hpt (FR932_21130, A0A5J6WPM3)
  IMP + diphosphate = hypoxanthine + 5-phospho-alpha-D-ribose 1-diphosphate [RHEA:17973]
  GMP + diphosphate = guanine + 5-phospho-alpha-D-ribose 1-diphosphate [RHEA:25424]

Sub-pathway: IMP from inosine
Step 1 of 1: inosine kinase (EC 2.7.1.73). Genes: gsk (FR932_04555, A0A5J6WIY6)
  guanosine + ATP = GMP + ADP + H(+) [RHEA:27710]
  inosine + ATP = IMP + ADP + H(+) [RHEA:21140]
